Organism: Lotus japonicus
Source: PlantRegMap (part 2 of 2)
Method: promoter scan with the factor's binding motif, no further support

Genes with the motif in their promoter, continued:
Lj2g3v0632740, Lj2g3v0634950, Lj2g3v0634990, Lj2g3v0635280, Lj2g3v0635440, Lj2g3v0635590, Lj2g3v0636170, Lj2g3v0636570, Lj2g3v0636870, Lj2g3v0658240, Lj2g3v0661480, Lj2g3v0661500, Lj2g3v0661670, Lj2g3v0661700, Lj2g3v0661710, Lj2g3v0663760, Lj2g3v0690140, Lj2g3v0704910, Lj2g3v0724260, Lj2g3v0725300, Lj2g3v0740620, Lj2g3v0744290, Lj2g3v0766630, Lj2g3v0777340, Lj2g3v0778460,
Lj2g3v0796780, Lj2g3v0855170, Lj2g3v0855280, Lj2g3v0856590, Lj2g3v0878760, Lj2g3v0878770, Lj2g3v0878910, Lj2g3v0892270, Lj2g3v0911960, Lj2g3v0914420, Lj2g3v0914940, Lj2g3v0914950, Lj2g3v0919470, Lj2g3v0921600, Lj2g3v0934080, Lj2g3v0934150, Lj2g3v0946300, Lj2g3v0950410, Lj2g3v1002560, Lj2g3v1002750, Lj2g3v1012780, Lj2g3v1012810, Lj2g3v1014350, Lj2g3v1018650, Lj2g3v1018660,
Lj2g3v1019880, Lj2g3v1022370, Lj2g3v1022380, Lj2g3v1022430, Lj2g3v1022790, Lj2g3v1034510, Lj2g3v1034530, Lj2g3v1058120, Lj2g3v1058290, Lj2g3v1068470, Lj2g3v1068590, Lj2g3v1068600, Lj2g3v1102940, Lj2g3v1104020, Lj2g3v1105220, Lj2g3v1155280, Lj2g3v1168880, Lj2g3v1172250, Lj2g3v1172440, Lj2g3v1172450, Lj2g3v1172470, Lj2g3v1196530, Lj2g3v1199940, Lj2g3v1199990, Lj2g3v1201240,
Lj2g3v1203420, Lj2g3v1203470, Lj2g3v1277590, Lj2g3v1294200, Lj2g3v1338910, Lj2g3v1349170, Lj2g3v1349210, Lj2g3v1364780, Lj2g3v1366090, Lj2g3v1368200, Lj2g3v1370300, Lj2g3v1370310, Lj2g3v1373360, Lj2g3v1378750, Lj2g3v1389110, Lj2g3v1389120, Lj2g3v1389320, Lj2g3v1389430, Lj2g3v1415170, Lj2g3v1415210, Lj2g3v1415360, Lj2g3v1415510, Lj2g3v1453880, Lj2g3v1467850, Lj2g3v1468020,
Lj2g3v1472950, Lj2g3v1499250, Lj2g3v1509440, Lj2g3v1510880, Lj2g3v1549500, Lj2g3v1549780, Lj2g3v1549990, Lj2g3v1550020, Lj2g3v1550360, Lj2g3v1550370, Lj2g3v1560830, Lj2g3v1573010, Lj2g3v1573040, Lj2g3v1574140, Lj2g3v1599660, Lj2g3v1647880, Lj2g3v1659240, Lj2g3v1659550, Lj2g3v1659630, Lj2g3v1705430, Lj2g3v1734740, Lj2g3v1815180, Lj2g3v1838170, Lj2g3v1838180, Lj2g3v1848210,
Lj2g3v1849280, Lj2g3v1862450, Lj2g3v1890880, Lj2g3v1902070, Lj2g3v1904490, Lj2g3v1915600, Lj2g3v1968270, Lj2g3v1968370, Lj2g3v1980730, Lj2g3v1980800, Lj2g3v1980810, Lj2g3v1984820, Lj2g3v1985020, Lj2g3v1985310, Lj2g3v1985420, Lj2g3v1987490, Lj2g3v1988690, Lj2g3v1989210, Lj2g3v2002030, Lj2g3v2002180, Lj2g3v2002240, Lj2g3v2002570, Lj2g3v2003020, Lj2g3v2017260, Lj2g3v2017490,
Lj2g3v2017570, Lj2g3v2051160, Lj2g3v2087640, Lj2g3v2124320, Lj2g3v2125870, Lj2g3v2135940, Lj2g3v2147220, Lj2g3v2183140, Lj2g3v2197650, Lj2g3v2197660, Lj2g3v2223010, Lj2g3v2234090, Lj2g3v2246150, Lj2g3v2304820, Lj2g3v2314850, Lj2g3v2314900, Lj2g3v2315200, Lj2g3v2316250, Lj2g3v2316260, Lj2g3v2339460, Lj2g3v2364660, Lj2g3v2365800, Lj2g3v2414690, Lj2g3v2414700, Lj2g3v2475540,
Lj2g3v2572180, Lj2g3v2647190, Lj2g3v2748820, Lj2g3v2748830, Lj2g3v2748860, Lj2g3v2770080, Lj2g3v2783390, Lj2g3v2794480, Lj2g3v2794520, Lj2g3v2817760, Lj2g3v2829850, Lj2g3v2829870, Lj2g3v2843780, Lj2g3v2855980, Lj2g3v2878270, Lj2g3v2878290, Lj2g3v2879530, Lj2g3v2902360, Lj2g3v2902450, Lj2g3v2904630, Lj2g3v2904710, Lj2g3v2904710.2, Lj2g3v2904710.3, Lj2g3v2905030, Lj2g3v2937450,
Lj2g3v2959630, Lj2g3v2974790, Lj2g3v2974820, Lj2g3v3007410, Lj2g3v3007470, Lj2g3v3008590, Lj2g3v3019670, Lj2g3v3034070, Lj2g3v3085360, Lj2g3v3085490, Lj2g3v3109790, Lj2g3v3109840, Lj2g3v3109880, Lj2g3v3109890, Lj2g3v3124220, Lj2g3v3133960, Lj2g3v3136000, Lj2g3v3149510, Lj2g3v3151920, Lj2g3v3164140, Lj2g3v3184230, Lj2g3v3184280, Lj2g3v3185330, Lj2g3v3224570, Lj2g3v3234670,
Lj2g3v3303460, Lj2g3v3303470, Lj2g3v3316680, Lj2g3v3318730, Lj2g3v3318810, Lj2g3v3318880, Lj2g3v3318950, Lj2g3v3319440, Lj2g3v3322880, Lj2g3v3337820, Lj2g3v3337830, Lj2g3v3339560, Lj2g3v3339570, Lj2g3v3413310, Lj3g3v0002230, Lj3g3v0115940, Lj3g3v0116140.2, Lj3g3v0129270, Lj3g3v0258370, Lj3g3v0274650, Lj3g3v0290290, Lj3g3v0290420, Lj3g3v0290460, Lj3g3v0290600, Lj3g3v0301740,
Lj3g3v0312140, Lj3g3v0313150, Lj3g3v0323320, Lj3g3v0339070, Lj3g3v0339160, Lj3g3v0370470, Lj3g3v0381660, Lj3g3v0393850, Lj3g3v0409460, Lj3g3v0420540, Lj3g3v0422700, Lj3g3v0427300, Lj3g3v0428410, Lj3g3v0429380, Lj3g3v0429610, Lj3g3v0461750, Lj3g3v0462130, Lj3g3v0462140, Lj3g3v0462170, Lj3g3v0462390, Lj3g3v0462400, Lj3g3v0462430, Lj3g3v0463680, Lj3g3v0463710, Lj3g3v0478010,
Lj3g3v0512970, Lj3g3v0549620, Lj3g3v0619280, Lj3g3v0619300, Lj3g3v0681730, Lj3g3v0719820, Lj3g3v0730150, Lj3g3v0755100, Lj3g3v0755640, Lj3g3v0755800, Lj3g3v0786220, Lj3g3v0787270, Lj3g3v0807630, Lj3g3v0807680, Lj3g3v0807730, Lj3g3v0807770, Lj3g3v0821090, Lj3g3v0821160, Lj3g3v0821170, Lj3g3v0821250, Lj3g3v0824940, Lj3g3v0825070, Lj3g3v0826170, Lj3g3v0937810, Lj3g3v0948990,
Lj3g3v0950440, Lj3g3v0951080, Lj3g3v0965680, Lj3g3v0966010, Lj3g3v1011090, Lj3g3v1036620, Lj3g3v1048890, Lj3g3v1048930, Lj3g3v1061310, Lj3g3v1062590, Lj3g3v1101570, Lj3g3v1101580, Lj3g3v1101600, Lj3g3v1113340, Lj3g3v1113550, Lj3g3v1114710, Lj3g3v1128850, Lj3g3v1129030, Lj3g3v1133710, Lj3g3v1145800, Lj3g3v1145900, Lj3g3v1146050, Lj3g3v1237670, Lj3g3v1261130, Lj3g3v1261200,
Lj3g3v1262240, Lj3g3v1292350, Lj3g3v1294530, Lj3g3v1295700, Lj3g3v1295930, Lj3g3v1339030, Lj3g3v1339040, Lj3g3v1339070, Lj3g3v1341630, Lj3g3v1365900, Lj3g3v1378010, Lj3g3v1378150, Lj3g3v1411770, Lj3g3v1476880, Lj3g3v1487190, Lj3g3v1487200, Lj3g3v1527660, Lj3g3v1530160, Lj3g3v1541240, Lj3g3v1541350, Lj3g3v1542460, Lj3g3v1543500, Lj3g3v1543520, Lj3g3v1570050, Lj3g3v1570160,
Lj3g3v1591690, Lj3g3v1592700, Lj3g3v1592710, Lj3g3v1603970, Lj3g3v1618350, Lj3g3v1631780, Lj3g3v1642080, Lj3g3v1770800, Lj3g3v1772930, Lj3g3v1800420, Lj3g3v1820660, Lj3g3v1844260, Lj3g3v1855520, Lj3g3v1855740, Lj3g3v1931890, Lj3g3v1943270, Lj3g3v1953380, Lj3g3v1981250, Lj3g3v1983450, Lj3g3v1983460, Lj3g3v2003920, Lj3g3v2027450, Lj3g3v2054320, Lj3g3v2054390, Lj3g3v2097080,
Lj3g3v2098150, Lj3g3v2172550, Lj3g3v2172620, Lj3g3v2172720, Lj3g3v2185870, Lj3g3v2188110, Lj3g3v2188200, Lj3g3v2213640, Lj3g3v2236800, Lj3g3v2236850, Lj3g3v2236860, Lj3g3v2236930, Lj3g3v2247050, Lj3g3v2247210, Lj3g3v2282430, Lj3g3v2286510, Lj3g3v2316570, Lj3g3v2318210, Lj3g3v2320570, Lj3g3v2320630, Lj3g3v2330860, Lj3g3v2385540, Lj3g3v2388610, Lj3g3v2400810, Lj3g3v2402900,
Lj3g3v2427430, Lj3g3v2437580, Lj3g3v2440680, Lj3g3v2441870, Lj3g3v2478840, Lj3g3v2482010, Lj3g3v2482020, Lj3g3v2484110, Lj3g3v2516490, Lj3g3v2517550, Lj3g3v2531210, Lj3g3v2532310, Lj3g3v2532320, Lj3g3v2575510, Lj3g3v2575900, Lj3g3v2576570, Lj3g3v2576770, Lj3g3v2576970, Lj3g3v2577170, Lj3g3v2577180, Lj3g3v2666490, Lj3g3v2691700, Lj3g3v2691770, Lj3g3v2719900, Lj3g3v2720200,
Lj3g3v2722640, Lj3g3v2733940, Lj3g3v2733970, Lj3g3v2737440, Lj3g3v2742950, Lj3g3v2785700, Lj3g3v2785710, Lj3g3v2809340, Lj3g3v2809360, Lj3g3v2809380, Lj3g3v2809420, Lj3g3v2809530, Lj3g3v2823230, Lj3g3v2848720, Lj3g3v2863540, Lj3g3v2875730, Lj3g3v2875740, Lj3g3v2887160, Lj3g3v2888230, Lj3g3v2888690, Lj3g3v2901830, Lj3g3v2906250, Lj3g3v2908510, Lj3g3v2920850, Lj3g3v2926300,
Lj3g3v2990290, Lj3g3v2995780, Lj3g3v3016580, Lj3g3v3043320, Lj3g3v3069010, Lj3g3v3085520, Lj3g3v3085550, Lj3g3v3085650, Lj3g3v3085950, Lj3g3v3085960, Lj3g3v3097580, Lj3g3v3119730, Lj3g3v3119740, Lj3g3v3142930, Lj3g3v3165180, Lj3g3v3166200, Lj3g3v3188430, Lj3g3v3188480, Lj3g3v3188490, Lj3g3v3189700, Lj3g3v3211100, Lj3g3v3237930, Lj3g3v3237960, Lj3g3v3241060, Lj3g3v3242120,
Lj3g3v3243150, Lj3g3v3247340, Lj3g3v3248370, Lj3g3v3338560, Lj3g3v3363560, Lj3g3v3375770, Lj3g3v3375780, Lj3g3v3375920, Lj3g3v3386540, Lj3g3v3386580, Lj3g3v3464480, Lj3g3v3500140, Lj3g3v3500180, Lj3g3v3511380, Lj3g3v3513410, Lj3g3v3513480, Lj3g3v3557040, Lj3g3v3617730, Lj3g3v3654500, Lj3g3v3689930, Lj3g3v3765480, Lj3g3v3765520, Lj3g3v3776570, Lj4g3v0070780, Lj4g3v0070790,
Lj4g3v0070800, Lj4g3v0072430, Lj4g3v0073710, Lj4g3v0109370, Lj4g3v0119900, Lj4g3v0119910, Lj4g3v0120280, Lj4g3v0120290, Lj4g3v0148820, Lj4g3v0149460, Lj4g3v0149470, Lj4g3v0151530, Lj4g3v0151610, Lj4g3v0153730, Lj4g3v0153940, Lj4g3v0166320, Lj4g3v0177590, Lj4g3v0189910, Lj4g3v0210340, Lj4g3v0286110, Lj4g3v0286250, Lj4g3v0336060, Lj4g3v0336920, Lj4g3v0338330, Lj4g3v0338590,
Lj4g3v0340950, Lj4g3v0341210, Lj4g3v0445500, Lj4g3v0448910, Lj4g3v0450040, Lj4g3v0450330, Lj4g3v0450800, Lj4g3v0450990, Lj4g3v0451020, Lj4g3v0473010, Lj4g3v0473230, Lj4g3v0473240, Lj4g3v0473310, Lj4g3v0473460, Lj4g3v0484500, Lj4g3v0485740, Lj4g3v0486190, Lj4g3v0510290, Lj4g3v0513470, Lj4g3v0548810, Lj4g3v0575010, Lj4g3v0575380, Lj4g3v0575650, Lj4g3v0586770, Lj4g3v0586790,
Lj4g3v0619970, Lj4g3v0633380, Lj4g3v0633510, Lj4g3v0633570, Lj4g3v0643720, Lj4g3v0643880, Lj4g3v0655910, Lj4g3v0679870, Lj4g3v0680880, Lj4g3v0680890, Lj4g3v0771120, Lj4g3v0816840, Lj4g3v0816850, Lj4g3v0877630, Lj4g3v0877640, Lj4g3v0913480, Lj4g3v0934570, Lj4g3v0959990, Lj4g3v0987790, Lj4g3v0987840, Lj4g3v0988860, Lj4g3v0988870, Lj4g3v1010070, Lj4g3v1010080, Lj4g3v1011090,
Lj4g3v1034200, Lj4g3v1037630, Lj4g3v1073650, Lj4g3v1073780, Lj4g3v1107430, Lj4g3v1107490, Lj4g3v1107580, Lj4g3v1108020, Lj4g3v1108190, Lj4g3v1151800, Lj4g3v1153060, Lj4g3v1153080, Lj4g3v1153170, Lj4g3v1154490, Lj4g3v1202210, Lj4g3v1213520, Lj4g3v1213530, Lj4g3v1214940, Lj4g3v1214950, Lj4g3v1215080, Lj4g3v1259150, Lj4g3v1273710, Lj4g3v1273840, Lj4g3v1273910, Lj4g3v1314870,
Lj4g3v1316170, Lj4g3v1316350, Lj4g3v1329280, Lj4g3v1329290, Lj4g3v1330080, Lj4g3v1330190, Lj4g3v1330220, Lj4g3v1334910, Lj4g3v1334960, Lj4g3v1335190, Lj4g3v1335200, Lj4g3v1335300, Lj4g3v1335450, Lj4g3v1388230, Lj4g3v1388470, Lj4g3v1388980, Lj4g3v1388990, Lj4g3v1425340, Lj4g3v1426380, Lj4g3v1438570, Lj4g3v1438580, Lj4g3v1440820, Lj4g3v1478260, Lj4g3v1512510, Lj4g3v1524880,
Lj4g3v1535040, Lj4g3v1535060, Lj4g3v1535150, Lj4g3v1561680, Lj4g3v1598230, Lj4g3v1635340, Lj4g3v1683240, Lj4g3v1687560, Lj4g3v1719760, Lj4g3v1726060, Lj4g3v1736080, Lj4g3v1772600, Lj4g3v1785970, Lj4g3v1833600, Lj4g3v1877060, Lj4g3v1877070, Lj4g3v1877080, Lj4g3v1880220, Lj4g3v1880450, Lj4g3v1881140, Lj4g3v1881170, Lj4g3v1881180, Lj4g3v1881350, Lj4g3v1881610, Lj4g3v1882000,
Lj4g3v1893110, Lj4g3v1893120, Lj4g3v1893130, Lj4g3v1894500, Lj4g3v1898860, Lj4g3v1909910, Lj4g3v1968820, Lj4g3v1970870, Lj4g3v1972060, Lj4g3v1972070, Lj4g3v1983190, Lj4g3v1983470, Lj4g3v2001940, Lj4g3v2016190, Lj4g3v2020610, Lj4g3v2020620, Lj4g3v2024000, Lj4g3v2034050, Lj4g3v2035060, Lj4g3v2093610, Lj4g3v2118240, Lj4g3v2120560, Lj4g3v2138140, Lj4g3v2139280, Lj4g3v2139610,
Lj4g3v2172810, Lj4g3v2172960, Lj4g3v2214990, Lj4g3v2226740, Lj4g3v2267480, Lj4g3v2267660, Lj4g3v2267670, Lj4g3v2267680, Lj4g3v2294430, Lj4g3v2294440, Lj4g3v2295560, Lj4g3v2295590, Lj4g3v2312380, Lj4g3v2335840, Lj4g3v2376170, Lj4g3v2400680, Lj4g3v2400790, Lj4g3v2400990, Lj4g3v2401010, Lj4g3v2401050, Lj4g3v2401100, Lj4g3v2401110, Lj4g3v2468430, Lj4g3v2526020, Lj4g3v2539220,
Lj4g3v2539400, Lj4g3v2539420, Lj4g3v2573820, Lj4g3v2575040, Lj4g3v2578190, Lj4g3v2603890, Lj4g3v2604450, Lj4g3v2604460, Lj4g3v2604530, Lj4g3v2605900, Lj4g3v2618220, Lj4g3v2618230, Lj4g3v2628870, Lj4g3v2629890, Lj4g3v2630940.3, Lj4g3v2667380, Lj4g3v2690720, Lj4g3v2692450, Lj4g3v2704700, Lj4g3v2704760, Lj4g3v2717060, Lj4g3v2743010, Lj4g3v2753030, Lj4g3v2819950, Lj4g3v2819960,
Lj4g3v2820180, Lj4g3v2820220, Lj4g3v2823340, Lj4g3v2828960, Lj4g3v2846130, Lj4g3v2846240, Lj4g3v2846320, Lj4g3v2871890, Lj4g3v2882030, Lj4g3v2882040, Lj4g3v2883270, Lj4g3v2883320, Lj4g3v2949850, Lj4g3v2951040, Lj4g3v2970190, Lj4g3v2977930, Lj4g3v2989020, Lj4g3v2990070, Lj4g3v3002320, Lj4g3v3002420, Lj4g3v3004120, Lj4g3v3014380, Lj4g3v3014560, Lj4g3v3014620, Lj4g3v3014630,
Lj4g3v3014640, Lj4g3v3015230, Lj4g3v3019490, Lj4g3v3042770, Lj4g3v3044960, Lj4g3v3112960, Lj4g3v3113270, Lj4g3v3113770, Lj4g3v3114320, Lj4g3v3114550, Lj4g3v3114900, Lj4g3v3114910, Lj5g3v0035330, Lj5g3v0045640, Lj5g3v0070850, Lj5g3v0070870, Lj5g3v0080890, Lj5g3v0085050, Lj5g3v0086220, Lj5g3v0086230, Lj5g3v0104720, Lj5g3v0106050, Lj5g3v0108170, Lj5g3v0108400, Lj5g3v0108640,
Lj5g3v0122090, Lj5g3v0122100, Lj5g3v0122180, Lj5g3v0144440, Lj5g3v0196790, Lj5g3v0279050, Lj5g3v0294860, Lj5g3v0308380, Lj5g3v0308400, Lj5g3v0311360, Lj5g3v0322410, Lj5g3v0380110, Lj5g3v0391510, Lj5g3v0409300, Lj5g3v0467070, Lj5g3v0508070, Lj5g3v0510810, Lj5g3v0510930, Lj5g3v0510990, Lj5g3v0528840, Lj5g3v0539710, Lj5g3v0614470, Lj5g3v0614660, Lj5g3v0615290, Lj5g3v0615850,
Lj5g3v0616250, Lj5g3v0616260, Lj5g3v0616420, Lj5g3v0626520, Lj5g3v0626630, Lj5g3v0626960, Lj5g3v0627010.2, Lj5g3v0627030, Lj5g3v0627040, Lj5g3v0642770, Lj5g3v0642780, Lj5g3v0642790, Lj5g3v0659890, Lj5g3v0670050, Lj5g3v0735780, Lj5g3v0746860, Lj5g3v0769490, Lj5g3v0780630, Lj5g3v0805180, Lj5g3v0817470, Lj5g3v0841110, Lj5g3v0841200, Lj5g3v0844490, Lj5g3v0868340, Lj5g3v0875580,
Lj5g3v0875600, Lj5g3v0878390, Lj5g3v0890510, Lj5g3v0890540, Lj5g3v0890630, Lj5g3v0921110, Lj5g3v0921200, Lj5g3v0941830, Lj5g3v0942030, Lj5g3v0962390, Lj5g3v0962810, Lj5g3v0962820, Lj5g3v0963230, Lj5g3v0998840, Lj5g3v1003240, Lj5g3v1003280, Lj5g3v1003600, Lj5g3v1015110, Lj5g3v1015150, Lj5g3v1015580, Lj5g3v1015840, Lj5g3v1016910, Lj5g3v1017010, Lj5g3v1017040, Lj5g3v1073920,
Lj5g3v1096010, Lj5g3v1145260, Lj5g3v1146300, Lj5g3v1167360, Lj5g3v1174480, Lj5g3v1174490, Lj5g3v1176700, Lj5g3v1176910, Lj5g3v1176970, Lj5g3v1176980, Lj5g3v1189100, Lj5g3v1206700, Lj5g3v1207800, Lj5g3v1208360, Lj5g3v1236740, Lj5g3v1264030, Lj5g3v1301230, Lj5g3v1301250, Lj5g3v1329800, Lj5g3v1358150, Lj5g3v1360510, Lj5g3v1415320, Lj5g3v1415330, Lj5g3v1452110, Lj5g3v1452160,
Lj5g3v1452190, Lj5g3v1494650, Lj5g3v1498020, Lj5g3v1499400, Lj5g3v1519830, Lj5g3v1536600, Lj5g3v1548960, Lj5g3v1548970, Lj5g3v1598290, Lj5g3v1601930, Lj5g3v1602420, Lj5g3v1602430, Lj5g3v1602440, Lj5g3v1605670, Lj5g3v1605680, Lj5g3v1627930, Lj5g3v1631060, Lj5g3v1670370, Lj5g3v1681440, Lj5g3v1697450, Lj5g3v1697570, Lj5g3v1697740, Lj5g3v1697750, Lj5g3v1712580, Lj5g3v1772510,
Lj5g3v1772530, Lj5g3v1774590, Lj5g3v1796830, Lj5g3v1796890, Lj5g3v1796940, Lj5g3v1807020, Lj5g3v1811420, Lj5g3v1811580, Lj5g3v1864530, Lj5g3v1871850, Lj5g3v1872890, Lj5g3v1873080, Lj5g3v1873090, Lj5g3v1889430, Lj5g3v1889480, Lj5g3v1903700, Lj5g3v1913750, Lj5g3v1914160, Lj5g3v1949710, Lj5g3v1950910, Lj5g3v1951970, Lj5g3v1954050, Lj5g3v1955090, Lj5g3v1959100, Lj5g3v1986530,
Lj5g3v1988760, Lj5g3v1988850, Lj5g3v1999160, Lj5g3v1999230, Lj5g3v2013740, Lj5g3v2013780, Lj5g3v2027250, Lj5g3v2027260, Lj5g3v2045020, Lj5g3v2045110, Lj5g3v2045120, Lj5g3v2045250, Lj5g3v2045280, Lj5g3v2045630, Lj5g3v2045740, Lj5g3v2060790, Lj5g3v2060950, Lj5g3v2100780, Lj5g3v2112140, Lj5g3v2133670, Lj5g3v2182590, Lj5g3v2217180, Lj5g3v2220320, Lj5g3v2240920, Lj5g3v2240930,
Lj5g3v2241080, Lj5g3v2242480, Lj5g3v2264090, Lj5g3v2277390, Lj5g3v2287410, Lj5g3v2287450, Lj5g3v2288920, Lj5g3v2291290, Lj5g3v2292500, Lj5g3v2292510, Lj5g3v2297860, Lj5g3v2297870, Lj5g3v2297890, Lj5g3v2298220, Lj5g3v2302810, Lj6g3v0000140, Lj6g3v0000200, Lj6g3v0028770, Lj6g3v0041370, Lj6g3v0056670, Lj6g3v0056710, Lj6g3v0057780, Lj6g3v0108680, Lj6g3v0144960, Lj6g3v0144970,
Lj6g3v0156100, Lj6g3v0215810, Lj6g3v0227440, Lj6g3v0270780, Lj6g3v0280810, Lj6g3v0280820, Lj6g3v0280830, Lj6g3v0291950, Lj6g3v0352670, Lj6g3v0352700, Lj6g3v0365870, Lj6g3v0366940, Lj6g3v0366950, Lj6g3v0388020, Lj6g3v0392190, Lj6g3v0410620, Lj6g3v0436140, Lj6g3v0437230, Lj6g3v0450070, Lj6g3v0463460, Lj6g3v0466600, Lj6g3v0485150, Lj6g3v0485180, Lj6g3v0521650, Lj6g3v0524090,
Lj6g3v0524100, Lj6g3v0528470, Lj6g3v0528530, Lj6g3v0528550, Lj6g3v0540620, Lj6g3v0551660, Lj6g3v0574370, Lj6g3v0585650, Lj6g3v0585680, Lj6g3v0586990, Lj6g3v0607070, Lj6g3v0609650, Lj6g3v0610940, Lj6g3v0673210, Lj6g3v0727800, Lj6g3v0727840, Lj6g3v0776010, Lj6g3v0777250, Lj6g3v0777430, Lj6g3v0814370, Lj6g3v0814490, Lj6g3v0818970, Lj6g3v0820180, Lj6g3v0820230, Lj6g3v0844500,
Lj6g3v0856560, Lj6g3v0857820, Lj6g3v0857830, Lj6g3v0873270, Lj6g3v0920250, Lj6g3v0920750, Lj6g3v0920850, Lj6g3v0922330, Lj6g3v0935900, Lj6g3v0938140, Lj6g3v0938150, Lj6g3v1008150, Lj6g3v1077140, Lj6g3v1077230, Lj6g3v1078160, Lj6g3v1078370, Lj6g3v1078380, Lj6g3v1078560, Lj6g3v1088750, Lj6g3v1088830, Lj6g3v1094760, Lj6g3v1104900, Lj6g3v1104930, Lj6g3v1105020, Lj6g3v1106080,
Lj6g3v1116100, Lj6g3v1126250, Lj6g3v1138540, Lj6g3v1176160, Lj6g3v1187500, Lj6g3v1211770, Lj6g3v1226310, Lj6g3v1259700, Lj6g3v1280830, Lj6g3v1303020, Lj6g3v1314080, Lj6g3v1318400, Lj6g3v1318680, Lj6g3v1333120, Lj6g3v1334380, Lj6g3v1355420, Lj6g3v1370750, Lj6g3v1382310, Lj6g3v1392510, Lj6g3v1422220, Lj6g3v1450730, Lj6g3v1450740, Lj6g3v1463930, Lj6g3v1463990, Lj6g3v1468270,
Lj6g3v1515910, Lj6g3v1549200, Lj6g3v1559380, Lj6g3v1585630, Lj6g3v1618170, Lj6g3v1618270, Lj6g3v1629780, Lj6g3v1629960, Lj6g3v1629990, Lj6g3v1653290, Lj6g3v1692760, Lj6g3v1692770, Lj6g3v1693480, Lj6g3v1693740, Lj6g3v1708400, Lj6g3v1708470, Lj6g3v1753370, Lj6g3v1825280, Lj6g3v1826350, Lj6g3v1878760, Lj6g3v1880190, Lj6g3v1898110, Lj6g3v1914580, Lj6g3v1915930, Lj6g3v1946530,
Lj6g3v1951770, Lj6g3v1954000, Lj6g3v1966930, Lj6g3v1967020, Lj6g3v2006100, Lj6g3v2006240, Lj6g3v2006490, Lj6g3v2006620, Lj6g3v2017330, Lj6g3v2017350, Lj6g3v2019720, Lj6g3v2042950, Lj6g3v2081360, Lj6g3v2082410, Lj6g3v2085680, Lj6g3v2169710, Lj6g3v2193410, Lj6g3v2217020, Lj6g3v2218110, Lj6g3v2218160, Lj6g3v2218270, Lj6g3v2218400, Lj6g3v2222130, Lj6g3v2222150, Lj6g3v2270990,
Lj6g3v2272060, Lj6g3v2272140, Lj6g3v2274310, Lj6g3v2274680, Lj6g3v2274920, Lj6g3v2275270, Ljchlorog3v0010720, Ljmitog3v0000240

Regulon: Lj5g3v0921030 targets
